DNA replication in Vagococcus entomophilus

Class: Genetic information processing. Proteins placed by automatic annotation (unreviewed entries).

Member: ribonucleoside-diphosphate reductase (EC 1.17.4.1). Genes: CBF30_09630 (A0A430AFI1), CBF30_09625 (A0A430AG06)
  a 2'-deoxyribonucleoside 5'-diphosphate + [thioredoxin]-disulfide + H2O = a ribonucleoside 5'-diphosphate + [thioredoxin]-dithiol [RHEA:23252]
